A KEGG organism pathway
Organism: Balaenoptera musculus (blue whale) (Eukaryotes > Animals > Mammals > Artiodactyla)
Projected from a reference pathway through KEGG orthologs, so not all of it need apply to this organism.

## Genes
- EEF1A2 (118881079): elongation factor 1-alpha 2 [K03231]
- 118888918: elongation factor 1-alpha 1-like [K03231]
- 118892253: elongation factor 1-alpha 1-like [K03231]
- 118893376: elongation factor 1-alpha 1-like isoform X1 [K03231]
- 118897317: elongation factor 1-alpha 1-like [K03231]
- 118904033: elongation factor 1-alpha 1-like [K03231]
- EEF1A1 (118905049): elongation factor 1-alpha 1 [K03231]
- SENP2 (118894432): sentrin-specific protease 2 isoform X1 [K03345; EC 3.4.22.68]
- 118883065: 60S ribosomal export protein NMD3 [K07562]
- NMD3 (118893869): 60S ribosomal export protein NMD3 [K07562]
- RAN (118880152): GTP-binding nuclear protein Ran [K07936]
- 118902647: GTP-binding nuclear protein Ran-like [K07936]
- TPR (118891988): nucleoprotein TPR [K09291]
- UBE2I (118881143): SUMO-conjugating enzyme UBC9 [K10577]
- 118884370: small ubiquitin-related modifier 2-like [K12160]
- 118884907: LOW QUALITY PROTEIN: small ubiquitin-related modifier 2-like [K12160]
- SUMO2 (118886414): small ubiquitin-related modifier 2 isoform X1 [K12160]
- 118886549: small ubiquitin-related modifier 2-like isoform X1 [K12160]
- 118889684: small ubiquitin-related modifier 1-like [K12160]
- 118889977: small ubiquitin-related modifier 1-like [K12160]
- 118890733: small ubiquitin-related modifier 2-like isoform X1 [K12160]
- 118894076: small ubiquitin-related modifier 2-like [K12160]
- SUMO3 (118894697): small ubiquitin-related modifier 3 [K12160]
- SUMO1 (118898381): small ubiquitin-related modifier 1 isoform X1 [K12160]
- 118900412: small ubiquitin-related modifier 2-like [K12160]
- 118901965: small ubiquitin-related modifier 1 [K12160]
- 118906478: small ubiquitin-related modifier 1-like [K12160]
- 118905994: E3 SUMO-protein ligase RanBP2 isoform X1 [K12172; EC 2.3.2.-]
- DDX39B (118903599): spliceosome RNA helicase DDX39B [K12812; EC 5.6.2.7]
- ACIN1 (118889589): apoptotic chromatin condensation inducer in the nucleus [K12875]
- MAGOH (118891698): protein mago nashi [K12877]
- 118892953: protein mago nashi [K12877]
- MAGOHB (118902399): protein mago nashi [K12877]
- THOC1 (118879935): THO complex subunit 1 [K12878]
- THOC2 (118888251): THO complex subunit 2 [K12879]
- THOC3 (118891758): THO complex subunit 3 [K12880]
- ALYREF (118887072): THO complex subunit 4 [K12881]
- NCBP1 (118896516): nuclear cap-binding protein subunit 1 [K12882]
- 118889912: nuclear cap-binding protein subunit 2 [K12883]
- NCBP2 (118894126): nuclear cap-binding protein subunit 2 [K12883]
- EIF4A3 (118887224): eukaryotic initiation factor 4A-III [K13025; EC 5.6.2.7]
- PNN (118889698): pinin [K13114]
- SNUPN (118891186): snurportin-1 [K13151]
- SRRM1 (118892316): serine/arginine repetitive matrix protein 1 [K13171]
- THOC5 (118880096): THO complex subunit 5 [K13174]
- THOC6 (118881055): THO complex subunit 6 [K13175]
- THOC7 (118903468): THO complex subunit 7 homolog isoform X1 [K13176]
- 118887883: protein transport protein SEC13 [K14004]
- SEC13 (118903771): protein transport protein SEC13 [K14004]
- NXT1 (118882015): NTF2-related export protein 1/2 [K14285]
- NXT2 (118889158): NTF2-related export protein 1/2 [K14285]
- XPOT (118902577): exportin-T [K14288]
- XPO5 (118903481): exportin-5 [K14289]
- XPO1 (118905979): exportin-1 [K14290]
- 118889138: phosphorylated adapter RNA export protein [K14291]
- PHAX (118893300): phosphorylated adapter RNA export protein [K14291]
- KPNB1 (118886627): importin subunit beta-1 [K14293]
- PYM1 (118902607): partner of Y14 and mago [K14294]
- NUP50 (118901825): nuclear pore complex protein Nup50 [K14295]
- NUP153 (118903335): nuclear pore complex protein Nup153 [K14296]
- NUP98 (118898877): nuclear pore complex protein Nup98-Nup96 [K14297]
- RAE1 (118881195): mRNA export factor [K14298]
- SEH1L (118880339): nucleoporin SEH1 [K14299]
- NUP133 (118882881): nuclear pore complex protein Nup133 [K14300]
- NUP107 (118902497): nuclear pore complex protein Nup107 [K14301]
- NUP37 (118902706): nuclear pore complex protein Nup37 [K14302]
- NUP160 (118899738): nuclear pore complex protein Nup160 [K14303]
- NUP85 (118886403): nuclear pore complex protein Nup85 [K14304]
- NUP43 (118904920): nuclear pore complex protein Nup43 [K14305]
- NUP62 (118884792): nuclear pore complex protein Nup62 [K14306]
- NUP62CL (118889228): nuclear pore complex protein Nup62 [K14306]
- 118896965: nuclear pore complex protein Nup62 [K14306]
- NUP58 (118883972): nucleoporin p58/p45 [K14307]
- NUP54 (118895562): nuclear pore complex protein Nup54 [K14308]
- NUP93 (118885614): nuclear pore complex protein Nup93 [K14309]
- NUP205 (118900847): nuclear pore complex protein Nup205 [K14310]
- NUP188 (118896714): nuclear pore complex protein Nup188 [K14311]
- NUP155 (118893037): nuclear pore complex protein Nup155 [K14312]
- NUP35 (118898488): nuclear pore complex protein Nup53 [K14313]
- NUP210L (118898041): nuclear pore complex protein Nup210 [K14314]
- NUP210 (118904218): nuclear pore complex protein Nup210 [K14314]
- NDC1 (118880744): nucleoporin NDC1 [K14315]
- POM121C (118880838): nuclear pore complex protein Nup121 [K14316]
- POM121L2 (118903944): nuclear pore complex protein Nup121 [K14316]
- NUP214 (118896628): nuclear pore complex protein Nup214 [K14317]
- NUP88 (118886766): nuclear pore complex protein Nup88 [K14318]
- RANGAP1 (118902120): Ran GTPase-activating protein 1 [K14319]
- AAAS (118901505): aladin [K14320]
- NUP42 (118901155): nucleoporin-like protein 2 [K14321]
- CASC3 (118886747): protein CASC3 [K14323]
- SAP18 (118884166): histone deacetylase complex subunit SAP18 [K14324]
- UPF1 (118891966): regulator of nonsense transcripts 1 isoform X1 [K14326; EC 5.6.2.5, 5.6.2.3]
- UPF2 (118890276): regulator of nonsense transcripts 2 [K14327]
- UPF3A (118884440): regulator of nonsense transcripts 3 [K14328]
- UPF3B (118888444): regulator of nonsense transcripts 3 [K14328]
- 118882431: importin subunit alpha-6/7 [K15042]
- KPNA6 (118890062): importin subunit alpha-6/7 [K15042]
- KPNA5 (118905521): importin subunit alpha-6/7 [K15042]
- KPNA7 (118881535): importin subunit alpha-8 [K15043]
- TNPO3 (118900726): transportin-3 [K15436]
- CSE1L (118881132): exportin-2 (importin alpha re-exporter) [K18423]
- XPO7 (118896804): exportin-7 [K18460]
- 118884727: ATP-dependent RNA helicase DDX19A [K18655; EC 5.6.2.7]
- 118884728: ATP-dependent RNA helicase DDX19B isoform X1 [K18655; EC 5.6.2.7]
- GLE1 (118897390): nucleoporin GLE1 [K18723]
- TNPO2 (118892860): transportin-2 [K18727]
- TNPO1 (118891894): transportin-1 [K18752]
- 118903604: transportin-1 [K18752]
- IPO8 (118902386): importin-8 [K18755]
- IPO4 (118889718): importin-4 [K20221]
- IPO5 (118884131): importin-5 [K20222]
- 118897699: importin-7 [K20223]
- IPO7 (118898857): importin-7 [K20223]
- IPO9 (118893238): importin-9 [K20224]
- TMEM33 (118895485): transmembrane protein 33 [K20724]
- KPNA3 (118883964): importin subunit alpha-4/3 [K23583]
- KPNA4 (118894219): importin subunit alpha-4/3 [K23583]
- KPNA1 (118894333): importin subunit alpha-5 [K23940]
- AHCTF1 (118890473): protein ELYS [K25129]
- IPO11 (118893060): importin-11 [K25201]
- XPO4 (118883937): exportin-4 [K25203]
- XPO6 (118881306): exportin-6 [K25204]
- 118889271: exportin-6 [K25204]

Name of this pathway: Nucleocytoplasmic transport - Balaenoptera musculus (blue whale)
KEGG pathway bmus03013
Class: Genetic Information Processing > Translation

The exchange of molecules between the nucleus and cytoplasm is mediated through nuclear pore complexes (NPCs) embedded in the nuclear envelope. The NPC is composed of highly conserved, distinct structural modules: the inner pore ring, the cytoplasmic and nuclear rings as well as the cytoplasmic filaments and the nuclear basket. Nuclear transport receptors (e.g. importins and exportins) mediate translocation of cargos through the NPC. Cargo proteins harbouring a nuclear export signal (NES) bind to exportins and Ran-GTP to form an export complex in the nucleoplasm. Nuclear export of bulk mRNA is provided by the non-karyopherin transport proteins TAP-p15 in a Ran-GTP-independent manner. Several EJC factors are known to function in mRNA export.
